A KEGG organism pathway
Organism: Corynebacterium hansenii (Prokaryotes > Bacteria > Actinomycetota > Corynebacterium)
Genes are placed on KEGG's reference pathway by orthology. The organism may not use every step.

Reactions:
  L-Alanine <=> D-Alanine (R00401, EC 5.1.1.1). Catalysed by alanine racemase: alr (CHAN_02180).
  D-Alanine => D-Alanyl-D-alanine. ATP + 2 D-Alanine <=> ADP + Orthophosphate + D-Alanyl-D-alanine (R01150, EC 6.3.2.4). Catalysed by D-alanine-D-alanine ligase: ddl (CHAN_05330).
  D-Glutamine => D-Glutamate. D-Glutamine + H2O <=> D-Glutamate + Ammonia (R01579, EC 3.5.1.2). Catalysed by glutaminase: glsA1 (CHAN_09065); phosphoribosylformylglycinamidine synthase subunit PurQ / glutaminase: purQ (CHAN_11785).
  D-Glutamate => UDP-N-acetylmuramoyl-L-alanyl-D-glutamate. ATP + UDP-N-acetylmuramoyl-L-alanine + D-Glutamate <=> ADP + Orthophosphate + UDP-N-acetylmuramoyl-L-alanyl-D-glutamate (R02783, EC 6.3.2.9). Catalysed by UDP-N-acetylmuramoylalanine--D-glutamate ligase: murD (CHAN_08365).
  L-Glutamate <=> D-Glutamate (R00260, EC 5.1.1.3). Catalysed by glutamate racemase: murI (CHAN_03115).
  LL-2,6-Diaminoheptanedioate <=> meso-2,6-Diaminoheptanedioate (R02735, EC 5.1.1.7). Catalysed by diaminopimelate epimerase: dapF (CHAN_05970).
  meso-2,6-Diaminoheptanedioate => L-Lysine. meso-2,6-Diaminoheptanedioate <=> L-Lysine + CO2 (R00451, EC 4.1.1.20). Catalysed by diaminopimelate decarboxylase: lysA (CHAN_04685).

This pathway is D-Amino acid metabolism - Corynebacterium hansenii.
KEGG pathway chan00470
Class: Metabolism > Metabolism of other amino acids
